Quorum sensing - Actinopolyspora erythraea
KEGG pathway aey02024
Organism: Actinopolyspora erythraea (Prokaryotes > Bacteria > Actinomycetota > Actinopolyspora)
Projected from a reference pathway through KEGG orthologs, so not all of it need apply to this organism.
Class: Cellular Processes > Cellular community - prokaryotes

Quorum sensing (QS) is a regulatory system that allows bacteria to share information about cell density and adjust gene expression accordingly. All QS bacteria produce and release chemical signal molecules called autoinducers (AIs) that increase in concentration as a function of cell density. The most commonly studied AIs belong to one of the following three categories: acylated homoserine lactones, also referred to as AI-1, used by Gram-negative bacteria; peptide signals, used by Gram-positive bacteria; and AI-2, used by both Gram-negative and Gram-positive bacteria. QS can be divided into at least 4 steps: production of AIs by the bacterial cell; release of AIs, either actively or passively, into the surrounding environment; recognition of AIs by specific receptors; and leading to changes in gene regulation once they exceed a threshold concentration. The processes controlled by QS include virulence, competence, conjugation, antibiotic production, motility, sporulation, and biofilm formation.

Genes
  CDG81_08090: anthranilate synthase component I [K01657; EC 4.1.3.27]
  CDG81_20660: anthranilate synthase component I [K01657; EC 4.1.3.27]
  CDG81_20655: aminodeoxychorismate/anthranilate synthase component II [K01658; EC 4.1.3.27]
  CDG81_16860: phospho-2-dehydro-3-deoxyheptonate aldolase [K01626; EC 2.5.1.54]
  CDG81_12745: 3-deoxy-7-phosphoheptulonate synthase [K01626; EC 2.5.1.54]
  CDG81_16145: 3-deoxy-7-phosphoheptulonate synthase class II [K01626; EC 2.5.1.54]
  CDG81_20630: 3-deoxy-7-phosphoheptulonate synthase class II [K01626; EC 2.5.1.54]
  CDG81_16850: isochorismatase [K20261; EC 3.3.2.15]
  CDG81_16845: phenazine-specific anthranilate synthase component I [K13063; EC 2.6.1.86]
  CDG81_08205: long-chain fatty acid--CoA ligase [K01897; EC 6.2.1.3]
  CDG81_16190: long-chain fatty acid--CoA ligase [K01897; EC 6.2.1.3]
  CDG81_08780: acyl-CoA synthetase [K01897; EC 6.2.1.3]
  CDG81_16720: hypothetical protein [K01897; EC 6.2.1.3]
  CDG81_01260: Crp/Fnr family transcriptional regulator [K10914]
  ribD (CDG81_22360): riboflavin biosynthesis protein RibD [K11752; EC 3.5.4.26, 1.1.1.193]
  ribD (CDG81_14910): bifunctional diaminohydroxyphosphoribosylaminopyrimidine deaminase/5-amino-6-(5-phosphoribosylamino)uracil reductase [K11752; EC 3.5.4.26, 1.1.1.193]
  CDG81_19270: EamA-like transporter family protein [K09936]
  CDG81_18585: ABC transporter substrate-binding protein [K15580]
  CDG81_18580: ABC transporter permease [K15581]
  CDG81_18575: ABC transporter permease [K15582]
  CDG81_18570: ABC transporter ATP-binding protein [K15583]
  CDG81_18565: ABC transporter ATP-binding protein [K10823]
  CDG81_05030: ABC transporter substrate-binding protein [K02035]
  CDG81_14325: ABC transporter substrate-binding protein [K02035]
  CDG81_08000: transporter [K02035]
  CDG81_12865: hypothetical protein [K02035]
  CDG81_05025: ABC transporter permease [K02033]
  CDG81_14320: ABC transporter permease [K02033]
  CDG81_08005: ABC transporter permease [K02033]
  CDG81_12860: ABC transporter permease [K02033]
  CDG81_01035: ABC transporter permease [K02033]
  CDG81_05020: ABC transporter permease [K02034]
  CDG81_14315: ABC transporter permease [K02034]
  CDG81_12855: ABC transporter permease [K02034]
  CDG81_01040: ABC transporter permease [K02034]
  CDG81_05015: ABC transporter ATP-binding protein [K02031, K02032]
  CDG81_14310: ABC transporter ATP-binding protein [K02031, K02032]
  CDG81_08015: ABC transporter ATP-binding protein [K02031]
  CDG81_12850: ABC transporter ATP-binding protein [K02031]
  CDG81_01045: ABC transporter ATP-binding protein [K02031]
  CDG81_01050: ABC transporter ATP-binding protein [K02032]
  CDG81_12845: ABC transporter ATP-binding protein [K02032]
  CDG81_18520: membrane protein insertase YidC [K03217]
  CDG81_23120: membrane protein insertase YidC [K03217]
  CDG81_20245: preprotein translocase subunit SecE [K03073]
  CDG81_14840: preprotein translocase subunit SecG [K03075]
  CDG81_19885: preprotein translocase subunit SecY [K03076]
  yajC (CDG81_15290): preprotein translocase subunit YajC [K03210]
  CDG81_04305: preprotein translocase subunit SecA [K03070; EC 7.4.2.8]
  CDG81_07135: signal recognition particle-docking protein FtsY [K03110]
  CDG81_07160: signal recognition particle protein [K03106; EC 3.6.5.4]
  CDG81_17725: hypothetical protein [K20483; EC 3.13.2.4]
  CDG81_17730: hypothetical protein [K20484; EC 3.13.2.4]
  CDG81_13590: hypothetical protein [K20484; EC 3.13.2.4]

Compounds on the reference map, across all species
Oxygen; Orthophosphate; Sulfate; Succinate semialdehyde; 4-Aminobutanoate; L-Noradrenaline; L-Adrenaline; L-Fucose; N-Butyryl-L-homoserine lactone; N-(3-Oxooctanoyl)homoserine lactone; N-Heptanoylhomoserine lactone; N-(3-Hydroxy-7-cis-tetradecenoyl)homoserine lactone; 2-Heptyl-3-hydroxy-quinolone; AI-2; 3',5'-Cyclic diGMP; CAI-1; N-Acyl-L-homoserine lactone; cis-11-Methyl-2-dodecenoic acid; 2-Heptyl-4(1H)-quinolone; N-(4-Coumaroyl)-L-homoserine lactone; (4S)-4-Hydroxy-5-phosphooxypentane-2,3-dione; N-(3-Hydroxybutanoyl)-L-homoserine lactone; N-Hexanoyl-L-homoserine lactone; N-(3-Oxohexanoyl)-L-homoserine lactone; N-Octanoyl-L-homoserine lactone; N-3-Hydroxyoctanoyl-L-homoserine lactone; N-3-Oxo-dodecanoyl-L-homoserine lactone; cis-2-Dodecenoic acid; AIP-1; CSP; CSP; Blp; SHP2; SHP3; cCF10; iCF10; cAD1; iAD1; ComX pheromone; PhrA pentapeptide; PhrC pentapeptide; PhrE pentapeptide; PhrF pentapeptide; PhrG pentapeptide; PhrH pentapeptide; PhrK pentapeptide; NprX peptide; PapR peptide; AIP-2; AIP-3; AIP-4; AgrD peptide; AgrD1 peptide; GBAP; R-THMF

Related pathways
  Phenazine biosynthesis; Flagellar assembly
